Organism: Mariluticola halotolerans LMO-2, genome GCF_021611515.1 (Alphaproteobacteria); 17 of 20 orthologous groups of one pathway present.

- PurF, Glutamine phosphoribosylpyrophosphate amidotransferase (COG0034; EC 2.4.2.14): L1P08_RS04130 (WP_303619495.1, 486 aa)
- PurD, Phosphoribosylamine-glycine ligase (COG0151; EC 6.3.4.13): L1P08_RS07785 (WP_303619430.1, 426 aa)
- PurN, Folate-dependent phosphoribosylglycinamide formyltransferase (COG0299; EC 2.1.2.2): L1P08_RS04265 (WP_303618763.1, 200 aa)
- PurU, Formyltetrahydrofolate hydrolase (COG0788; EC 3.5.1.10): L1P08_RS08150 (WP_303616537.1, 284 aa)
- PurL1, Phosphoribosylformylglycinamidine (FGAM) synthase, synthetase domain (COG0046; EC 6.3.5.3): L1P08_RS05185 (WP_303618936.1, 742 aa)
- PurL2, Phosphoribosylformylglycinamidine (FGAM) synthase, glutamine amidotransferase domain (COG0047; EC 6.3.5.3): L1P08_RS05170 (WP_303618933.1, 220 aa)
- PurS, Phosphoribosylformylglycinamidine (FGAM) synthase, PurS subunit (COG1828; EC 6.3.5.3): L1P08_RS05155 (WP_303618930.1, 80 aa)
- PurM, Phosphoribosylaminoimidazole (AIR) synthetase (COG0150; EC 6.3.3.1): L1P08_RS04260 (WP_303618762.1, 358 aa)
- PurK, Phosphoribosylaminoimidazole carboxylase (NCAIR synthetase) (COG0026; EC 6.3.4.18): L1P08_RS13840 (WP_303617579.1, 365 aa)
- PurE, Phosphoribosylcarboxyaminoimidazole (NCAIR) mutase (COG0041; EC 5.4.99.18): L1P08_RS13845 (WP_303619581.1, 154 aa)
- PurC, Phosphoribosylaminoimidazole-succinocarboxamide (SAICAR) synthase (COG0152; EC 6.3.2.6): L1P08_RS05150 (WP_303618929.1, 254 aa)
- PurB, Adenylosuccinate lyase (COG0015; EC 4.3.2.2): L1P08_RS05130 (WP_303618925.1, 435 aa), L1P08_RS05625 (WP_303619022.1, 352 aa)
- PurH, Phosphoribosylaminoimidazolecarboxamide formyltransferase (AICAR transformylase) (COG0138; EC 2.1.2.3): L1P08_RS11705 (WP_303617191.1, 531 aa)
- PurA, Adenylosuccinate synthase (COG0104; EC 6.3.4.4): L1P08_RS14100 (WP_303617627.1, 430 aa), L1P08_RS14540 (WP_303619590.1, 519 aa)
- GuaB, IMP dehydrogenase/GMP reductase (COG0516; EC 1.1.1.205): L1P08_RS02325 (WP_303618403.1, 500 aa)
- GuaA1, GMP synthase, glutamine amidotransferase domain (COG0518; EC 6.3.5.2): L1P08_RS02345 (WP_303618406.1, 519 aa), L1P08_RS08925 (WP_303616677.1, 237 aa)
- GuaA2, GMP synthase, PP-ATPase domain/subunit (COG0519; EC 6.3.5.2): L1P08_RS02345 (WP_303618406.1, 519 aa)
Not found in this genome: PurT (COG0027), PurP (COG1759), PurO (COG3363)

Pathway or system: Purine biosynthesis.
